L-homocysteine biosynthesis in Chryseobacterium salivictor

Class: Amino-acid biosynthesis. Proteins placed by automatic annotation (unreviewed entries).

Sub-pathway: L-homocysteine from S-adenosyl-L-homocysteine
Step 1 of 1: adenosylhomocysteinase (EC 3.13.2.1). Genes: ahcY (NBC122_01880, A0A4V1AL66)
  S-adenosyl-L-homocysteine + H2O = L-homocysteine + adenosine [RHEA:21708]
